Organism: Capsicum annuum
Source: MapMan bin assignment (PLAZA 5.0)

Genes assigned to this bin (1):
- CAN.G39.24

MapMan bin: Cell cycle organisation > organellar DNA replication > DNA primase and helicase (TWINKLE)
Identifier: 13.5.2
Parent bin: Cell cycle organisation > organellar DNA replication
